2592068.3 (emmamglass/ProbioticsAndWomensHealth): Methane metabolism
Organism: Tsukamurella conjunctivitidis
15 reactions and 28 genes.
The model file names no subsystems; reactions are grouped by the subsystem or pathway that their identifiers have in BiGG, VMH, KEGG or MetaCyc, so a group may be only a fragment of its pathway.
Identifiers like cap:CLDAP_34980 are KEGG genes, often of other species, which seem to stand in for this genome's matching genes.

1. Fructose-Bisphosphate Aldolase, Putative (rxn31335_c), EC 4.1.2.13
   Glycerone-phosphate + Glyceraldehyde3-phosphate ⇌ D-fructose-1,6-bisphosphate  (cytosol)
   Genes: cap:CLDAP_34980 or paus:NCTC13651_00120 or tsm:ASU32_02745

2. Fructose-1,6-Bisphosphatase, Putative / D-Fructose-1,6-Bisphosphate 1-Phosphohydrolase, Putative / Fbpase, Putative (rxn31218_c), EC 3.1.3.11
   H2O + D-fructose-1,6-bisphosphate ⇌ Phosphate + D-fructose-6-phosphate  (cytosol)
   Genes: tsm:ASU32_05955

3. Phosphofructokinase (rxn34257_c), EC 2.7.1.11
   ATP + D-fructose-6-phosphate ⇌ ADP + H+ + D-fructose-1,6-bisphosphate  (cytosol)
   Genes: tsm:ASU32_18075 or soo:FBF35_08280 or tsm:ASU32_16195 or tpr:Tpau_2871

4. Coenzyme B:coenzyme M:methanophenazine oxidoreductase (rxn03126_c), EC 1.8.98.1
   CoM-S-S-CoB + Dihydromethanophenazine ⇌ HTP + Methanophenazine + CoM  (cytosol)
   Genes: als:DJ013_18050

5. 4-hydroxyphenylpyruvate:5-amino-6-(D-ribitylamino)uracil 4-hydroxybenzyltransferase (rxn16233_c), EC 2.5.1.77
   H2O + 2 S-Adenosyl-L-methionine + p-hydroxyphenylpyruvate + 4--1-D-Ribitylamino-5-aminouracil → Oxalate + 7,8-didemethyl-8-hydroxy-5-deazariboflavin + NH3 + 2 L-Methionine + 3 H+ + 2 5'-Deoxyadenosine  (cytosol)
   Genes: rop:ROP_60060

6. (2S)-Lactyl-2-Diphospho-5'-Guanosine:7,8-Didemethyl-8-Hydroxy-5-Deazariboflavin Lactylphosphotransferase (rxn16235_c), EC 2.7.8.28
   7,8-didemethyl-8-hydroxy-5-deazariboflavin + lactyl-(2)-diphospho-(5')-guanosine → 10-[(2S,3S,4R)-5-{[(1S)-1-carboxylatoethyl phosphonato]oxy}-2,3,4-trihydroxypentyl]-8-hydroxy- 2,4-dioxo-2H,3H,4H,10H-pyrimido[4,5-b]quinolin-3-ide + H+ + GMP  (cytosol)
   Genes: tsm:ASU32_06665

7. L-glutamate:coenzyme F420-0 ligase (GDP-forming) (rxn16236_c), EC 6.3.2.31
   10-[(2S,3S,4R)-5-{[(1S)-1-carboxylatoethyl phosphonato]oxy}-2,3,4-trihydroxypentyl]-8-hydroxy- 2,4-dioxo-2H,3H,4H,10H-pyrimido[4,5-b]quinolin-3-ide + L-Glutamate + GTP → Coenzyme F420-1 + Phosphate + GDP + H+  (cytosol)
   Genes: tpr:Tpau_1182

8. L-glutamate:coenzyme F420-1 ligase (GDP-forming) (rxn16237_c), EC 6.3.2.34
   Coenzyme F420-1 + L-Glutamate + GTP → Phosphate + GDP + H+ + Coenzyme F420  (cytosol)
   Genes: tpr:Tpau_1182

9. 5,10-Methylenetetrahydromethanopterin:coenzyme-F420 oxidoreductase (rxn03085_c), EC 1.5.98.2, 1.5.99.11
   Reduced coenzyme F420 + 5,10-Methylenetetrahydromethanopterin ⇌ Coenzyme F420 + 5-Methyl-H4MPT + H+  (cytosol)
   Genes: barc:AOA65_0782 or paut:Pdca_36040 or aym:YM304_13900 or mauu:NCTC10437_02307 or agm:DCE93_00245 or psuu:Psuf_080170 or salr:FQU85_03600 or sti:Sthe_2316 or rtn:A6122_0692

10. GTP:2-phospho-L-lactate guanylyltransferase (rxn16234_c), EC 2.7.7.68
   (2S)-2-(phosphonatooxy)propanoate + GTP ⇌ lactyl-(2)-diphospho-(5')-guanosine + PPi  (cytosol)
   Genes: tsm:ASU32_15845

11. 5,10-methylenetetrahydromethanopterin:glycine hydroxymethyltransferase (rxn15964_c), EC 2.1.2.-, 2.1.2.1
   H4MPT + L-Serine ⇌ H2O + Glycine + 5,10-Methylenetetrahydromethanopterin  (cytosol)
   Genes: aji:C0Z10_10315 or tsm:ASU32_05875

12. rxn07849 (rxn07849_c), EC 1.2.99.5
   Formylmethanofuran + H2O ⇌ Methanofuran + Formate  (cytosol)
   Genes: mhi:Mhar_0798

13. S-FORMYLGLUTATHIONE-HYDROLASE-RXN (rxn38706_c), EC 3.1.2.12
   H2O + S-Formylglutathione ⇌ GSH + Formate + H+  (cytosol)
   Genes: odi:ODI_R0291

14. S-(Hydroxymethyl)Glutathione Synthase (rxn32015_c), EC 4.4.1.22
   GSH + Formaldehyde ⇌ S-(Hydroxymethyl)glutathione  (cytosol)
   Genes: mamo:A6B35_25035

15. RXN-2962 (rxn38970_c), EC 1.-.-.-, 1.1.1.284
   S-(Hydroxymethyl)glutathione + NAD ⇌ S-Formylglutathione + NADH + H+  (cytosol)
   Genes: sve:SVEN_6776